A KEGG organism pathway
Organism: Halalkaliarchaeum sp. AArc-CO (Prokaryotes > Archaea > Methanobacteriota > Halalkaliarchaeum)
Genes are placed on KEGG's reference pathway by orthology. The organism may not use every step.

[Genes]
trpE (AArcCO_0080): Anthranilate/para-aminobenzoate synthase component I [K01657; EC 4.1.3.27]
trpE2 (AArcCO_0652): Anthranilate/para-aminobenzoate synthase component I [K01657; EC 4.1.3.27]
pabA (AArcCO_0079): Anthranilate/para-aminobenzoate synthase component II [K01658; EC 4.1.3.27]
pabA2 (AArcCO_0653): Anthranilate/para-aminobenzoate synthase component II [K01658; EC 4.1.3.27]
AArcCO_1281: Metal-dependent hydrolase of the beta-lactamase superfamily II [K13075; EC 3.1.1.81]
faa1 (AArcCO_2382): Long-chain acyl-CoA synthetase (AMP-forming) [K01897; EC 6.2.1.3]
dppA (AArcCO_1584): ABC-type transport system, periplasmic component [K02035]
dppB (AArcCO_0889): ABC-type dipeptide/oligopeptide/nickel transportsystem, permease component [K02033]
dppB2 (AArcCO_0941): ABC-type dipeptide/oligopeptide/nickel transportsystem, permease component [K02033]
dppB4 (AArcCO_1583): ABC-type dipeptide/oligopeptide/nickel transportsystem, permease component [K02033]
dppB5 (AArcCO_1802): ABC-type dipeptide/oligopeptide/nickel transportsystem, permease component [K02033]
dppB6 (AArcCO_1804): ABC-type dipeptide/oligopeptide/nickel transportsystem, permease component [K02033]
dppC (AArcCO_0890): ABC-type dipeptide/oligopeptide/nickel transportsystem, permease component [K02034]
dppC4 (AArcCO_1582): ABC-type dipeptide/oligopeptide/nickel transportsystem, permease component [K02034]
dppC5 (AArcCO_1801): ABC-type dipeptide/oligopeptide/nickel transportsystem, permease component [K02034]
dppC6 (AArcCO_1805): ABC-type dipeptide/oligopeptide/nickel transportsystem, permease component [K02034]
dppD (AArcCO_0891): ABC-type dipeptide/oligopeptide/nickel transportsystem, ATPase component [K02031]
dppD2 (AArcCO_1581): ABC-type dipeptide/oligopeptide/nickel transportsystem, ATPase component [K02031]
dppD3 (AArcCO_1800): ABC-type dipeptide/oligopeptide/nickel transportsystem, ATPase component [K02031]
dppD4 (AArcCO_1806): ABC-type dipeptide/oligopeptide/nickel transportsystem, ATPase component [K02031]
dppF (AArcCO_1580): ABC-type oligopeptide transport system, ATPase component [K02032]
dppF2 (AArcCO_1799): ABC-type oligopeptide transport system, ATPase component [K02032]
secY (AArcCO_2440): Preprotein translocase subunit SecY [K03076]
ftsY (AArcCO_0178): Signal recognition particle GTPase [K03110]
ffh (AArcCO_0056): Signal recognition particle GTPase [K03106; EC 3.6.5.4]

Name of this pathway: Quorum sensing - Halalkaliarchaeum sp. AArc-CO
KEGG pathway haaa02024
Class: Cellular Processes > Cellular community - prokaryotes
